Organism: Modestobacter versicolor. Proteins placed by automatic annotation (unreviewed entries).

Sub-pathway: IMP from hypoxanthine
Step 1 of 1: hypoxanthine phosphoribosyltransferase (EC 2.4.2.8). Genes: hpt (DMO24_18810, A0A323V4Q4)
  IMP + diphosphate = hypoxanthine + 5-phospho-alpha-D-ribose 1-diphosphate [RHEA:17973]
  GMP + diphosphate = guanine + 5-phospho-alpha-D-ribose 1-diphosphate [RHEA:25424]

Pathway: IMP biosynthesis via salvage pathway (purine metabolism) in Modestobacter versicolor.
